Organism: Salvia bowleyana
Source: MapMan bin assignment (PLAZA 5.0)

Genes assigned to this bin (1):
- SalBow5G3393

MapMan bin: RNA processing > pre-mRNA splicing > spliceosome-associated non-snRNP MOS4-associated complex (MAC) > associated components > component ISY1/MAC8
Identifier: 16.2.5.2.4
Parent bin: RNA processing > pre-mRNA splicing > spliceosome-associated non-snRNP MOS4-associated complex (MAC) > associated components
